# Spipo12G0044700 targets

Organism: Spirodela polyrhiza
Source: PlantRegMap
Method: promoter scan with the factor's binding motif, no further support

Genes with the motif in their promoter (997):
Spipo0G0000200, Spipo0G0000400, Spipo0G0000900, Spipo0G0001000, Spipo0G0001500, Spipo0G0006900, Spipo0G0016900, Spipo0G0017800, Spipo0G0019900, Spipo0G0020400, Spipo0G0020500, Spipo0G0020600, Spipo0G0022000, Spipo0G0022300, Spipo0G0025400, Spipo0G0025500, Spipo0G0025600, Spipo0G0027000, Spipo0G0027600, Spipo0G0029000, Spipo0G0031100, Spipo0G0031700, Spipo0G0039600, Spipo0G0043800, Spipo0G0045500,
Spipo0G0046900, Spipo0G0049800, Spipo0G0050300, Spipo0G0051500, Spipo0G0053000, Spipo0G0055700, Spipo0G0063200, Spipo0G0064800, Spipo0G0066600, Spipo0G0067800, Spipo0G0070200, Spipo0G0070300, Spipo0G0070800, Spipo0G0072500, Spipo0G0074900, Spipo0G0075400, Spipo0G0076200, Spipo0G0076500, Spipo0G0084400, Spipo0G0085100, Spipo0G0086600, Spipo0G0086700, Spipo0G0089200, Spipo0G0092000, Spipo0G0098900,
Spipo0G0099500, Spipo0G0102300, Spipo0G0102800, Spipo0G0105300, Spipo0G0105400, Spipo0G0106100, Spipo0G0109600, Spipo0G0113600, Spipo0G0115000, Spipo0G0121700, Spipo0G0122700, Spipo0G0124500, Spipo0G0125900, Spipo0G0126000, Spipo0G0140000, Spipo0G0141400, Spipo0G0141500, Spipo0G0147400, Spipo0G0147900, Spipo0G0148500, Spipo0G0149600, Spipo0G0151400, Spipo0G0154800, Spipo0G0161300, Spipo0G0164800,
Spipo0G0165600, Spipo0G0169000, Spipo0G0170600, Spipo0G0171600, Spipo0G0174300, Spipo0G0176600, Spipo0G0176700, Spipo0G0179800, Spipo0G0184400, Spipo0G0184800, Spipo0G0186400, Spipo0G0186500, Spipo0G0190300, Spipo10G0005600, Spipo10G0010900, Spipo10G0013400, Spipo10G0013500, Spipo10G0014100, Spipo10G0014800, Spipo10G0015700, Spipo10G0015800, Spipo10G0016500, Spipo10G0016600, Spipo10G0024200, Spipo10G0025500,
Spipo10G0028400, Spipo10G0029000, Spipo10G0029100, Spipo10G0029700, Spipo10G0034400, Spipo10G0036300, Spipo10G0037200, Spipo10G0038400, Spipo10G0039200, Spipo10G0039500, Spipo10G0042100, Spipo10G0043400, Spipo10G0043700, Spipo10G0045200, Spipo10G0049200, Spipo10G0050200, Spipo10G0051400, Spipo11G0005100, Spipo11G0011900, Spipo11G0012100, Spipo11G0012700, Spipo11G0013000, Spipo11G0013600, Spipo11G0014300, Spipo11G0014400,
Spipo11G0020500, Spipo11G0020600, Spipo11G0023100, Spipo11G0026700, Spipo11G0026900, Spipo11G0027100, Spipo11G0028000, Spipo11G0030200, Spipo11G0032700, Spipo11G0042200, Spipo11G0043100, Spipo11G0043400, Spipo11G0046700, Spipo11G0049000, Spipo11G0049300, Spipo11G0049800, Spipo11G0049900, Spipo11G0050900, Spipo11G0056600, Spipo11G0058300, Spipo11G0060900, Spipo11G0063600, Spipo12G0001000, Spipo12G0007600, Spipo12G0009700,
Spipo12G0014400, Spipo12G0014800, Spipo12G0015300, Spipo12G0017200, Spipo12G0019900, Spipo12G0022700, Spipo12G0023400, Spipo12G0026200, Spipo12G0037200, Spipo12G0043600, Spipo12G0044300, Spipo12G0046900, Spipo12G0049000, Spipo12G0051100, Spipo12G0052000, Spipo12G0053100, Spipo12G0057600, Spipo12G0057700, Spipo12G0058400, Spipo12G0061700, Spipo13G0000900, Spipo13G0006600, Spipo13G0006700, Spipo13G0009300, Spipo13G0010000,
Spipo13G0010700, Spipo13G0013900, Spipo13G0018100, Spipo13G0025800, Spipo13G0029200, Spipo13G0031900, Spipo13G0034900, Spipo13G0038000, Spipo13G0038100, Spipo13G0040400, Spipo13G0046800, Spipo13G0050200, Spipo13G0052200, Spipo13G0052400, Spipo13G0053100, Spipo13G0053700, Spipo14G0004400, Spipo14G0007400, Spipo14G0007500, Spipo14G0011200, Spipo14G0011300, Spipo14G0014200, Spipo14G0015500, Spipo14G0016800, Spipo14G0018100,
Spipo14G0025700, Spipo14G0026100, Spipo14G0029800, Spipo14G0033100, Spipo14G0034700, Spipo14G0038500, Spipo14G0039000, Spipo14G0039200, Spipo14G0039600, Spipo14G0040700, Spipo14G0040900, Spipo14G0041200, Spipo14G0041300, Spipo14G0041500, Spipo14G0043200, Spipo14G0044900, Spipo14G0045100, Spipo14G0045300, Spipo14G0045800, Spipo14G0049300, Spipo14G0049800, Spipo14G0053200, Spipo14G0053300, Spipo14G0053700, Spipo14G0054400,
Spipo14G0056100, Spipo14G0056500, Spipo14G0058800, Spipo15G0001000, Spipo15G0002100, Spipo15G0003000, Spipo15G0004600, Spipo15G0011900, Spipo15G0017000, Spipo15G0018600, Spipo15G0018900, Spipo15G0025400, Spipo15G0028900, Spipo15G0029200, Spipo15G0030200, Spipo15G0031100, Spipo15G0033200, Spipo15G0035900, Spipo15G0043200, Spipo15G0044400, Spipo15G0044700, Spipo15G0046600, Spipo15G0046700, Spipo15G0047000, Spipo16G0004500,
Spipo16G0005100, Spipo16G0007200, Spipo16G0007800, Spipo16G0010700, Spipo16G0011300, Spipo16G0011500, Spipo16G0011800, Spipo16G0012700, Spipo16G0012800, Spipo16G0014500, Spipo16G0014900, Spipo16G0016900, Spipo16G0020100, Spipo16G0020200, Spipo16G0022000, Spipo16G0022300, Spipo16G0023400, Spipo16G0023800, Spipo16G0025200, Spipo16G0025300, Spipo16G0029000, Spipo16G0032400, Spipo16G0033500, Spipo16G0034000, Spipo16G0034200,
Spipo16G0035200, Spipo16G0039600, Spipo16G0041400, Spipo16G0041700, Spipo16G0043600, Spipo16G0044800, Spipo16G0047300, Spipo16G0048300, Spipo16G0049500, Spipo16G0052100, Spipo16G0052200, Spipo16G0053000, Spipo16G0053500, Spipo16G0055700, Spipo16G0056200, Spipo17G0000900, Spipo17G0001100, Spipo17G0001600, Spipo17G0010700, Spipo17G0011100, Spipo17G0015900, Spipo17G0017100, Spipo17G0017700, Spipo17G0018100, Spipo17G0020600,
Spipo17G0025900, Spipo17G0030400, Spipo17G0034300, Spipo17G0035400, Spipo17G0037100, Spipo17G0038600, Spipo17G0038900, Spipo17G0039800, Spipo17G0044900, Spipo17G0046000, Spipo17G0048400, Spipo18G0008800, Spipo18G0010800, Spipo18G0011700, Spipo18G0013600, Spipo18G0013800, Spipo18G0015300, Spipo18G0016800, Spipo18G0018000, Spipo18G0018100, Spipo18G0018900, Spipo18G0020400, Spipo18G0021900, Spipo18G0022000, Spipo18G0023100,
Spipo18G0027500, Spipo18G0027900, Spipo18G0030400, Spipo18G0032200, Spipo18G0032900, Spipo18G0037600, Spipo18G0039300, Spipo19G0003100, Spipo19G0003200, Spipo19G0004300, Spipo19G0004500, Spipo19G0008300, Spipo19G0008400, Spipo19G0011200, Spipo19G0013500, Spipo19G0015100, Spipo19G0015300, Spipo19G0016300, Spipo19G0016400, Spipo19G0017100, Spipo19G0018400, Spipo19G0027200, Spipo19G0027400, Spipo19G0030600, Spipo19G0031100,
Spipo19G0031300, Spipo19G0031400, Spipo19G0032400, Spipo19G0032800, Spipo19G0032900, Spipo19G0033900, Spipo19G0035500, Spipo19G0035600, Spipo19G0037500, Spipo19G0038500, Spipo1G0002200, Spipo1G0003300, Spipo1G0003500, Spipo1G0006200, Spipo1G0011000, Spipo1G0014800, Spipo1G0016200, Spipo1G0017900, Spipo1G0023300, Spipo1G0025800, Spipo1G0031400, Spipo1G0033100, Spipo1G0035600, Spipo1G0040700, Spipo1G0041400,
Spipo1G0042000, Spipo1G0044400, Spipo1G0047800, Spipo1G0048000, Spipo1G0048600, Spipo1G0052600, Spipo1G0052700, Spipo1G0054900, Spipo1G0055700, Spipo1G0057500, Spipo1G0058500, Spipo1G0066600, Spipo1G0067000, Spipo1G0069900, Spipo1G0073300, Spipo1G0073600, Spipo1G0073700, Spipo1G0075100, Spipo1G0078900, Spipo1G0080300, Spipo1G0086500, Spipo1G0089000, Spipo1G0090100, Spipo1G0090800, Spipo1G0093800,
Spipo1G0093900, Spipo1G0096300, Spipo1G0097000, Spipo1G0098800, Spipo1G0098900, Spipo1G0099900, Spipo1G0105700, Spipo1G0109500, Spipo1G0114200, Spipo1G0115700, Spipo1G0116100, Spipo1G0117300, Spipo1G0118400, Spipo1G0120200, Spipo1G0120400, Spipo1G0125900, Spipo20G0002700, Spipo20G0003200, Spipo20G0004800, Spipo20G0005600, Spipo20G0006100, Spipo20G0009000, Spipo20G0009800, Spipo20G0012700, Spipo20G0015900,
Spipo20G0016200, Spipo20G0017300, Spipo20G0019500, Spipo20G0025100, Spipo20G0026600, Spipo20G0031600, Spipo20G0032600, Spipo20G0034300, Spipo21G0000200, Spipo21G0002000, Spipo21G0004200, Spipo21G0004300, Spipo21G0005500, Spipo21G0006800, Spipo21G0007900, Spipo21G0009400, Spipo21G0010800, Spipo21G0011000, Spipo21G0011600, Spipo21G0013600, Spipo21G0014400, Spipo21G0015400, Spipo21G0015600, Spipo21G0015800, Spipo21G0019600,
Spipo21G0020400, Spipo21G0020600, Spipo21G0022400, Spipo21G0022500, Spipo21G0026500, Spipo21G0032200, Spipo21G0033200, Spipo21G0035000, Spipo21G0037300, Spipo21G0038100, Spipo21G0038300, Spipo21G0042800, Spipo21G0043800, Spipo22G0000800, Spipo22G0001100, Spipo22G0002400, Spipo22G0005500, Spipo22G0016300, Spipo22G0016600, Spipo22G0017000, Spipo22G0018000, Spipo22G0019300, Spipo22G0021200, Spipo22G0025800, Spipo22G0028300,
Spipo22G0029800, Spipo22G0029900, Spipo22G0031900, Spipo22G0034300, Spipo22G0038300, Spipo22G0042300, Spipo22G0042400, Spipo22G0042800, Spipo23G0000800, Spipo23G0004600, Spipo23G0005500, Spipo23G0007900, Spipo23G0008400, Spipo23G0010100, Spipo23G0010500, Spipo23G0013100, Spipo23G0013200, Spipo23G0014100, Spipo23G0015600, Spipo23G0018200, Spipo23G0018300, Spipo23G0018500, Spipo23G0018600, Spipo23G0019200, Spipo23G0019600,
Spipo23G0020600, Spipo23G0021700, Spipo23G0022100, Spipo23G0022900, Spipo23G0024100, Spipo23G0024200, Spipo23G0024800, Spipo23G0027100, Spipo23G0030700, Spipo23G0030800, Spipo23G0031100, Spipo23G0034100, Spipo23G0037200, Spipo23G0040900, Spipo23G0042300, Spipo24G0001700, Spipo24G0001800, Spipo24G0005100, Spipo24G0007400, Spipo24G0009800, Spipo24G0013500, Spipo24G0016200, Spipo24G0017800, Spipo24G0018000, Spipo24G0018500,
Spipo24G0021700, Spipo24G0024100, Spipo24G0024800, Spipo24G0029400, Spipo24G0031400, Spipo25G0001200, Spipo25G0003800, Spipo25G0003900, Spipo25G0015400, Spipo25G0016800, Spipo25G0019800, Spipo26G0008400, Spipo26G0011000, Spipo26G0011100, Spipo26G0021000, Spipo26G0023900, Spipo26G0025600, Spipo26G0027700, Spipo26G0029100, Spipo26G0029300, Spipo26G0029700, Spipo27G0002700, Spipo27G0005500, Spipo27G0005800, Spipo27G0006600,
Spipo27G0006700, Spipo27G0009200, Spipo27G0010700, Spipo27G0012000, Spipo27G0014200, Spipo27G0014800, Spipo27G0015500, Spipo28G0000500, Spipo28G0004800, Spipo28G0005500, Spipo28G0006400, Spipo28G0008300, Spipo28G0008900, Spipo28G0009700, Spipo28G0010200, Spipo28G0011200, Spipo28G0011900, Spipo28G0013400, Spipo28G0015900, Spipo28G0017300, Spipo28G0017600, Spipo28G0018600, Spipo28G0019700, Spipo28G0023400, Spipo28G0024200,
Spipo29G0000700, Spipo29G0001800, Spipo29G0001900, Spipo29G0003700, Spipo29G0003800, Spipo29G0004600, Spipo29G0005200, Spipo29G0006200, Spipo29G0012700, Spipo29G0013200, Spipo29G0014200, Spipo29G0021500, Spipo29G0022200, Spipo29G0024600, Spipo2G0002500, Spipo2G0002600, Spipo2G0004600, Spipo2G0006700, Spipo2G0007200, Spipo2G0007400, Spipo2G0007700, Spipo2G0007800, Spipo2G0007900, Spipo2G0009800, Spipo2G0010200,
Spipo2G0010300, Spipo2G0013100, Spipo2G0015400, Spipo2G0015500, Spipo2G0016400, Spipo2G0016700, Spipo2G0018300, Spipo2G0019400, Spipo2G0019700, Spipo2G0020300, Spipo2G0020400, Spipo2G0022400, Spipo2G0023600, Spipo2G0025600, Spipo2G0027100, Spipo2G0027400, Spipo2G0027900, Spipo2G0031100, Spipo2G0031400, Spipo2G0033100, Spipo2G0037200, Spipo2G0037300, Spipo2G0038000, Spipo2G0039900, Spipo2G0041800,
Spipo2G0043300, Spipo2G0046300, Spipo2G0047000, Spipo2G0048400, Spipo2G0050900, Spipo2G0052400, Spipo2G0053600, Spipo2G0054300, Spipo2G0055900, Spipo2G0056600, Spipo2G0061100, Spipo2G0062500, Spipo2G0063800, Spipo2G0073700, Spipo2G0074400, Spipo2G0075000, Spipo2G0076600, Spipo2G0078100, Spipo2G0080700, Spipo2G0081900, Spipo2G0082000, Spipo2G0083200, Spipo2G0084700, Spipo2G0084900, Spipo2G0087800,
Spipo2G0088300, Spipo2G0092200, Spipo2G0093100, Spipo2G0093200, Spipo2G0095500, Spipo2G0095900, Spipo2G0097800, Spipo2G0099000, Spipo2G0102300, Spipo2G0103300, Spipo2G0106400, Spipo2G0107800, Spipo2G0108600, Spipo2G0109100, Spipo2G0109600, Spipo2G0110700, Spipo2G0112200, Spipo2G0114600, Spipo2G0114700, Spipo2G0115100, Spipo2G0117300, Spipo2G0121400, Spipo2G0126400, Spipo2G0126800, Spipo30G0000700,
Spipo30G0001000, Spipo30G0004400, Spipo30G0006800, Spipo30G0007400, Spipo30G0009200, Spipo30G0011200, Spipo30G0012200, Spipo30G0012300, Spipo31G0000500, Spipo31G0002600, Spipo31G0003900, Spipo31G0006100, Spipo31G0007600, Spipo31G0009800, Spipo31G0013100, Spipo32G0002600, Spipo32G0003200, Spipo32G0003300, Spipo32G0007100, Spipo32G0007200, Spipo32G0009400, Spipo32G0012500, Spipo3G0001300, Spipo3G0001700, Spipo3G0002600,
Spipo3G0004200, Spipo3G0005100, Spipo3G0005500, Spipo3G0005800, Spipo3G0007700, Spipo3G0009400, Spipo3G0011300, Spipo3G0011400, Spipo3G0014700, Spipo3G0015300, Spipo3G0016900, Spipo3G0017000, Spipo3G0017400, Spipo3G0020300, Spipo3G0023500, Spipo3G0024600, Spipo3G0025800, Spipo3G0031800, Spipo3G0035200, Spipo3G0036400, Spipo3G0036900, Spipo3G0037800, Spipo3G0038900, Spipo3G0039400, Spipo3G0040300,
Spipo3G0044400, Spipo3G0045400, Spipo3G0047800, Spipo3G0049800, Spipo3G0049900, Spipo3G0050100, Spipo3G0051600, Spipo3G0051800, Spipo3G0053700, Spipo3G0054900, Spipo3G0055100, Spipo3G0055200, Spipo3G0057900, Spipo3G0063800, Spipo3G0063900, Spipo3G0064300, Spipo3G0065000, Spipo3G0066400, Spipo3G0067800, Spipo3G0069400, Spipo3G0071700, Spipo3G0072000, Spipo3G0075900, Spipo3G0079400, Spipo3G0080200,
Spipo3G0083400, Spipo3G0083900, Spipo3G0085100, Spipo3G0086100, Spipo3G0086800, Spipo3G0087800, Spipo3G0088800, Spipo3G0089200, Spipo3G0089500, Spipo3G0094400, Spipo3G0099100, Spipo3G0100800, Spipo3G0101400, Spipo3G0104300, Spipo3G0108900, Spipo4G0005700, Spipo4G0005900, Spipo4G0009800, Spipo4G0010200, Spipo4G0010600, Spipo4G0010900, Spipo4G0013200, Spipo4G0015700, Spipo4G0018900, Spipo4G0019000,
Spipo4G0019900, Spipo4G0021200, Spipo4G0021300, Spipo4G0023800, Spipo4G0029900, Spipo4G0030800, Spipo4G0031800, Spipo4G0034600, Spipo4G0034900, Spipo4G0036600, Spipo4G0038900, Spipo4G0042100, Spipo4G0045600, Spipo4G0046200, Spipo4G0048600, Spipo4G0049200, Spipo4G0050900, Spipo4G0054300, Spipo4G0055700, Spipo4G0058400, Spipo4G0060800, Spipo4G0063300, Spipo4G0063400, Spipo4G0064400, Spipo4G0066800,
Spipo4G0068400, Spipo4G0073000, Spipo4G0073800, Spipo4G0077500, Spipo4G0079400, Spipo4G0079800, Spipo4G0081200, Spipo4G0081300, Spipo4G0085000, Spipo4G0086300, Spipo4G0088100, Spipo4G0091600, Spipo4G0094700, Spipo4G0094800, Spipo4G0097300, Spipo4G0099700, Spipo4G0110300, Spipo4G0111900, Spipo4G0114000, Spipo4G0115000, Spipo4G0116400, Spipo4G0116500, Spipo5G0000200, Spipo5G0000800, Spipo5G0003700,
Spipo5G0021300, Spipo5G0022600, Spipo5G0022800, Spipo5G0023200, Spipo5G0027400, Spipo5G0030000, Spipo5G0030400, Spipo5G0031400, Spipo5G0031600, Spipo5G0031700, Spipo5G0036600, Spipo5G0039500, Spipo5G0045000, Spipo5G0049500, Spipo5G0049800, Spipo5G0052700, Spipo5G0053600, Spipo5G0054800, Spipo5G0057400, Spipo5G0057500, Spipo5G0057800, Spipo5G0059400, Spipo5G0061100, Spipo5G0061200, Spipo5G0062200,
Spipo5G0064300, Spipo5G0066600, Spipo5G0067100, Spipo5G0067900, Spipo5G0069000, Spipo5G0069400, Spipo5G0074100, Spipo6G0000600, Spipo6G0002600, Spipo6G0003500, Spipo6G0009700, Spipo6G0010600, Spipo6G0012300, Spipo6G0013400, Spipo6G0014600, Spipo6G0015700, Spipo6G0016100, Spipo6G0016500, Spipo6G0017400, Spipo6G0019500, Spipo6G0028300, Spipo6G0030400, Spipo6G0030900, Spipo6G0033200, Spipo6G0033800,
Spipo6G0034700, Spipo6G0038300, Spipo6G0039600, Spipo6G0040500, Spipo6G0042900, Spipo6G0043000, Spipo6G0043800, Spipo6G0047900, Spipo6G0052600, Spipo6G0052700, Spipo6G0054300, Spipo6G0054900, Spipo6G0059400, Spipo6G0060100, Spipo6G0060200, Spipo6G0065300, Spipo6G0065400, Spipo6G0066900, Spipo6G0067000, Spipo6G0069000, Spipo6G0074300, Spipo7G0004200, Spipo7G0004300, Spipo7G0006000, Spipo7G0007000,
Spipo7G0009600, Spipo7G0012400, Spipo7G0015600, Spipo7G0017500, Spipo7G0018900, Spipo7G0019300, Spipo7G0023100, Spipo7G0023500, Spipo7G0024300, Spipo7G0024700, Spipo7G0025400, Spipo7G0026200, Spipo7G0026300, Spipo7G0026600, Spipo7G0026700, Spipo7G0031300, Spipo7G0032300, Spipo7G0033800, Spipo7G0036700, Spipo7G0036900, Spipo7G0037200, Spipo7G0037300, Spipo7G0037700, Spipo7G0037800, Spipo7G0038300,
Spipo7G0041800, Spipo7G0044400, Spipo7G0044800, Spipo7G0045500, Spipo7G0046100, Spipo7G0048900, Spipo7G0049300, Spipo7G0051800, Spipo7G0056100, Spipo7G0059100, Spipo7G0061800, Spipo7G0065100, Spipo7G0065300, Spipo7G0066500, Spipo8G0007600, Spipo8G0008100, Spipo8G0008700, Spipo8G0009800, Spipo8G0010900, Spipo8G0012500, Spipo8G0017100, Spipo8G0017500, Spipo8G0020600, Spipo8G0020900, Spipo8G0025700,
Spipo8G0029200, Spipo8G0029700, Spipo8G0030500, Spipo8G0033400, Spipo8G0034000, Spipo8G0035400, Spipo8G0035500, Spipo8G0036300, Spipo8G0037000, Spipo8G0038900, Spipo8G0041400, Spipo8G0042600, Spipo8G0045200, Spipo8G0052700, Spipo8G0052900, Spipo8G0053700, Spipo8G0056700, Spipo8G0056800, Spipo8G0064300, Spipo8G0071300, Spipo9G0000400, Spipo9G0000500, Spipo9G0001600, Spipo9G0004900, Spipo9G0005900,
Spipo9G0009900, Spipo9G0010300, Spipo9G0014900, Spipo9G0022400, Spipo9G0023300, Spipo9G0026800, Spipo9G0026900, Spipo9G0030700, Spipo9G0035500, Spipo9G0036100, Spipo9G0043200, Spipo9G0047300, Spipo9G0048000, Spipo9G0049700, Spipo9G0054800, Spipo9G0055100, Spipo9G0059500, Spipo9G0061700, Spipo9G0062500, Spipo9G0062800, Spipo9G0063200, Spipo9G0069100
